Target: OR13F1
Organism: Homo sapiens
Evidence: text mining, prediction, high-throughput screens or automatic expansion of pathway diagrams; not curated as such by hand
Identifier: Q8NGS4
Protein name: Olfactory receptor 13F1

Text-mined or predicted regulation:
Transcription factors without a cited paper, each regulates transcription of OR13F1: CTCF, E2F1, FOXA1, GATA2, GATA3 [PAZAR, DoRothEA confidence D]

Intercellular roles and location: cell surface, plasma membrane, receptor, transmembrane